# Phenylalanine, tyrosine and tryptophan biosynthesis - Lentisphaerota bacterium zth2
KEGG pathway lbv00400
Organism: Lentisphaerota bacterium zth2 (Prokaryotes > Bacteria > Lentisphaerota > unclassified Lentisphaerota)
Derived from the reference map by orthology, which does not show that the pathway is active here.
Only part of this genome's gene assignments is listed here.
Class: Metabolism > Amino acid metabolism

[Shikimate pathway, phosphoenolpyruvate + erythrose-4P => chorismate (module M00022, complete in this genome)]
Step 1: Phosphoenolpyruvate + D-Erythrose 4-phosphate => 2-Dehydro-3-deoxy-D-arabino-heptonate 7-phosphate. Reaction R01826.
Step 2: 2-Dehydro-3-deoxy-D-arabino-heptonate 7-phosphate => 3-Dehydroquinate. Reaction R03083.
Step 3: 3-Dehydroquinate <=> 3-Dehydroshikimate. 3-Dehydroquinate <=> 3-Dehydroshikimate + H2O (R03084, EC 4.2.1.10). Catalysed by 3-dehydroquinate dehydratase II: aroQ (JYG24_01000).
Step 4: 3-Dehydroshikimate <=> Shikimate. Shikimate + NADP+ <=> 3-Dehydroshikimate + NADPH + H+ (R02413, EC 1.1.1.25). Catalysed by shikimate dehydrogenase: aroE (JYG24_05230).
Step 5: Shikimate => Shikimate 3-phosphate. Reaction R02412.
Step 6: Shikimate 3-phosphate <=> 5-O-(1-Carboxyvinyl)-3-phosphoshikimate. Phosphoenolpyruvate + Shikimate 3-phosphate <=> Orthophosphate + 5-O-(1-Carboxyvinyl)-3-phosphoshikimate (R03460, EC 2.5.1.19). Catalysed by 3-phosphoshikimate 1-carboxyvinyltransferase: aroA (JYG24_09725).
Step 7: 5-O-(1-Carboxyvinyl)-3-phosphoshikimate => Chorismate. 5-O-(1-Carboxyvinyl)-3-phosphoshikimate <=> Chorismate + Orthophosphate (R01714, EC 4.2.3.5). Catalysed by chorismate synthase: aroC (JYG24_02530).

[Further reactions]
* Chorismate => Anthranilate. Chorismate + Ammonia <=> Anthranilate + Pyruvate + H2O (R00985, EC 4.1.3.27). Catalysed by anthranilate synthase component I: trpE (JYG24_00440).
* Chorismate => Anthranilate. Chorismate + L-Glutamine <=> Anthranilate + Pyruvate + L-Glutamate (R00986, EC 4.1.3.27). Catalysed by anthranilate synthase component I: trpE.
* 1-(2-Carboxyphenylamino)-1-deoxy-D-ribulose 5-phosphate <=> Indoleglycerol phosphate. 1-(2-Carboxyphenylamino)-1-deoxy-D-ribulose 5-phosphate <=> Indoleglycerol phosphate + CO2 + H2O (R03508, EC 4.1.1.48). Catalysed by indole-3-glycerol phosphate synthase: trpC (JYG24_00425).
* Chorismate <=> Prephenate (R01715, EC 5.4.99.5). Catalysed by chorismate mutase / prephenate dehydratase: pheA (JYG24_05830).
* Prephenate => Phenylpyruvate. Prephenate <=> Phenylpyruvate + H2O + CO2 (R01373, EC 4.2.1.51). Catalysed by chorismate mutase / prephenate dehydratase: pheA.
* Phenylpyruvate <=> L-Phenylalanine. L-Phenylalanine + 2-Oxoglutarate <=> Phenylpyruvate + L-Glutamate (R00694, EC 2.6.1.9). Catalysed by histidinol-phosphate aminotransferase: JYG24_11595.
* 3-(4-Hydroxyphenyl)pyruvate <=> L-Tyrosine. L-Tyrosine + 2-Oxoglutarate <=> 3-(4-Hydroxyphenyl)pyruvate + L-Glutamate (R00734, EC 2.6.1.9). Catalysed by histidinol-phosphate aminotransferase: JYG24_11595.
* L-Arogenate => L-Phenylalanine. L-Arogenate <=> L-Phenylalanine + H2O + CO2 (R00691, EC 4.2.1.51). Catalysed by chorismate mutase / prephenate dehydratase: pheA.

[Modules complete in this genome]
* Shikimate pathway, phosphoenolpyruvate + erythrose-4P => chorismate (M00022)
